Organism: Mus musculus (translated from human by orthology)
Evidence: text mining, prediction, high-throughput screens or automatic expansion of pathway diagrams; not curated as such by hand

Text-mined or predicted regulation:
1. Transcription factors without a cited paper, each regulates transcription of [this gene product]: Cebpa, Ctcf, E2f1, E2f4, Esr1, Fos, Foxa1, Gata2, Gata3, Hnf4a, Mitf, Prdm14, Runx1, Tal1, Tfap2c [PAZAR, DoRothEA confidence D]; Ets1 [ARACNe-GTEx, PAZAR, DoRothEA confidence D]; Fosl2, Gata6, Hnf1b, Mafk, Nfic, Nr4a1, Pax6, Sox2, Tead4 [ReMap, DoRothEA confidence D]; Spi1 [JASPAR, PAZAR, DoRothEA confidence C]; Tcf4 [ARACNe-GTEx, ReMap, DoRothEA confidence C]; Vdr [HOCOMOCO, ReMap, DoRothEA confidence C]

Target: Gls
Identifier: D3Z7P3
Protein name: Glutaminase kidney isoform, mitochondrial